Organism: Gemmatimonas groenlandica. Proteins placed by automatic annotation (unreviewed entries).

Member: thymidylate synthase (FAD) (EC 2.1.1.148). Genes: thyX (HKW67_12820, A0A6M4IQC1)
  dUMP + (6R)-5,10-methylene-5,6,7,8-tetrahydrofolate + NADPH + H(+) = dTMP + (6S)-5,6,7,8-tetrahydrofolate + NADP(+) [RHEA:29043]

Pathway: dTTP biosynthesis (pyrimidine metabolism) in Gemmatimonas groenlandica.
